MapMan bin: Protein translocation > mitochondrion > inner mitochondrion membrane TIM translocation system > component Pam16
Species: Cucumis sativus L.
Database: MapMan bin assignment (PLAZA 5.0)
Identifier: 23.2.3.1
Parent bin: Protein translocation > mitochondrion > inner mitochondrion membrane TIM translocation system

Genes assigned to this bin (2):
- CsaV3_1G002620
- CsaV3_1G017160
